NAD(+) biosynthesis in Kocuria sediminis

Class: Cofactor biosynthesis. Proteins placed by automatic annotation (unreviewed entries).

Sub-pathway: iminoaspartate from L-aspartate (oxidase route)
Step 1 of 1: L-aspartate oxidase (EC 1.4.3.16). Genes: GMA12_07535 (A0A6N8GNZ0)
  L-aspartate + O2 = iminosuccinate + H2O2 [RHEA:25876]

Sub-pathway: nicotinate D-ribonucleotide from nicotinate
Step 1 of 1: nicotinate phosphoribosyltransferase (EC 6.3.4.21). Genes: GMA12_01180 (A0A6N8GHQ4)
  5-phospho-alpha-D-ribose 1-diphosphate + nicotinate + ATP + H2O = nicotinate beta-D-ribonucleotide + ADP + phosphate + diphosphate [RHEA:36163]

Sub-pathway: quinolinate from iminoaspartate
Step 1 of 1: quinolinate synthase (EC 2.5.1.72). Genes: nadA (GMA12_07540, A0A6N8GQB0)
  iminosuccinate + dihydroxyacetone phosphate = quinolinate + phosphate + 2 H2O + H(+) [RHEA:25888]

Sub-pathway: nicotinate D-ribonucleotide from quinolinate
Step 1 of 1: nicotinate-nucleotide diphosphorylase (carboxylating) (EC 2.4.2.19). Genes: GMA12_07530 (A0A6N8GL94)
  nicotinate beta-D-ribonucleotide + CO2 + diphosphate = quinolinate + 5-phospho-alpha-D-ribose 1-diphosphate + 2 H(+) [RHEA:12733]

Sub-pathway: deamido-NAD(+) from nicotinate D-ribonucleotide
Step 1 of 1: nicotinate-nucleotide adenylyltransferase (EC 2.7.7.18). Genes: nadD (GMA12_02050, A0A6N8GGV4)
  nicotinate beta-D-ribonucleotide + ATP + H(+) = deamido-NAD(+) + diphosphate [RHEA:22860]

Sub-pathway: NAD(+) from deamido-NAD(+) (ammonia route)
Step 1 of 1: NAD(+) synthase (EC 6.3.1.5). Genes: nadE (GMA12_09065, A0A6N8GQQ5)
  deamido-NAD(+) + NH4(+) + ATP = AMP + diphosphate + NAD(+) + H(+) [RHEA:21188]
